# RNA biosynthesis > transcriptional regulation > NIN-like  transcription factor superfamily > transcription factor (RKD)

Organism: Ceratophyllum demersum
Source: MapMan bin assignment (PLAZA 5.0)

Genes assigned to this bin (2):
- CDE08G0094
- CDE10G1282

Identifier: 15.5.6.1
Parent bin: RNA biosynthesis > transcriptional regulation > NIN-like  transcription factor superfamily
